Pyridoxal 5'-phosphate biosynthesis in Pseudarthrobacter chlorophenolicus A6

Class: Cofactor biosynthesis. Proteins placed by automatic annotation (unreviewed entries).

Member: pyridoxal 5'-phosphate synthase (glutamine hydrolyzing) (EC 4.3.3.6). Genes: pdxS (Achl_2040, B8H9E5)
  aldehydo-D-ribose 5-phosphate + D-glyceraldehyde 3-phosphate + L-glutamine = pyridoxal 5'-phosphate + L-glutamate + phosphate + 3 H2O + H(+) [RHEA:31507]
